# Protein modification > phosphorylation > protein serine/threonine phosphatase superfamily > PPM/PP2C Mn/Mg-dependent phosphatase families > clade A phosphatase

Organism: Lotus japonicus
Source: MapMan bin assignment (MapMan store resource 543)

Genes assigned to this bin (9):
- lotjagi1g1v0087200
- lotjagi6g1v0067800
- lotjagi5g1v0048000
- lotjagi1g1v0172700
- lotjagi6g1v0228400
- lotjagi4g1v0328500
- lotjagi2g1v0440900
- lotjagi1g1v0368800
- lotjagi4g1v0445600

Identifier: 18.4.25.2.1
Parent bin: Protein modification > phosphorylation > protein serine/threonine phosphatase superfamily > PPM/PP2C Mn/Mg-dependent phosphatase families
